Organism: Qipengyuania aquimaris. Proteins placed by automatic annotation (unreviewed entries).

Sub-pathway: 5,6,7,8-tetrahydrofolate from 7,8-dihydrofolate
Step 1 of 1: dihydrofolate reductase (EC 1.5.1.3). Genes: GRI34_11295 (A0A6I4TM39)
  (6S)-5,6,7,8-tetrahydrofolate + NADP(+) = 7,8-dihydrofolate + NADPH + H(+) [RHEA:15009]

Not placed at a step:
Other members. Genes: folK (GRI34_08700, A0A6I4TMR8)

Pathway: tetrahydrofolate biosynthesis (cofactor biosynthesis) in Qipengyuania aquimaris.
